Gluconeogenesis in Aciduliprofundum boonei T469

Class: Carbohydrate biosynthesis. Proteins placed by automatic annotation (unreviewed entries).

Member: phosphoenolpyruvate carboxykinase (GTP) (EC 4.1.1.32). Genes: pckG (Aboo_0887, D3T9B7)
  oxaloacetate + GTP = phosphoenolpyruvate + GDP + CO2 [RHEA:10388]
Member: fructose-bisphosphatase (EC 3.1.3.11); fructose-bisphosphate aldolase (EC 4.1.2.13). Genes: fbp (Aboo_0432, B5IAB6)
  beta-D-fructose 1,6-bisphosphate + H2O = beta-D-fructose 6-phosphate + phosphate [RHEA:11064]
  beta-D-fructose 1,6-bisphosphate = D-glyceraldehyde 3-phosphate + dihydroxyacetone phosphate [RHEA:14729]
Member: triose-phosphate isomerase (EC 5.3.1.1). Genes: tpiA (Aboo_0509, B5IA46)
  D-glyceraldehyde 3-phosphate = dihydroxyacetone phosphate [RHEA:18585]
